NAD(+) biosynthesis in Ancylostoma caninum

Class: Cofactor biosynthesis. Proteins placed by automatic annotation (unreviewed entries).

Sub-pathway: nicotinamide D-ribonucleotide from 5-phospho-alpha-D-ribose 1-diphosphate and nicotinamide
Step 1 of 1: nicotinamide phosphoribosyltransferase (EC 2.4.2.12). Genes: ANCCAN_05197 (A0A368H0D6)
  beta-nicotinamide D-ribonucleotide + diphosphate = 5-phospho-alpha-D-ribose 1-diphosphate + nicotinamide + H(+) [RHEA:16149]

Sub-pathway: nicotinate D-ribonucleotide from nicotinate
Step 1 of 1: nicotinate phosphoribosyltransferase (EC 6.3.4.21). Genes: ANCCAN_25927 (A0A368FBP5), ANCCAN_12213 (A0A368GBQ0)
  5-phospho-alpha-D-ribose 1-diphosphate + nicotinate + ATP + H2O = nicotinate beta-D-ribonucleotide + ADP + phosphate + diphosphate [RHEA:36163]

Sub-pathway: quinolinate from L-kynurenine
Step 2 of 3: kynureninase (EC 3.7.1.3). Genes: ANCCAN_15875 (A0A368G4J8)
  L-kynurenine + H2O = anthranilate + L-alanine + H(+) [RHEA:16813]
  3-hydroxy-L-kynurenine + H2O = 3-hydroxyanthranilate + L-alanine + H(+) [RHEA:25143]

Not placed at a step:
Other members. Genes: ANCCAN_06040 (A0A368GTZ1)
